# Coenzyme metabolism > iron-sulfur cluster assembly machinery

Organism: Davidia involucrata
Source: MapMan bin assignment (PLAZA 5.0)

Coenzyme metabolism > iron-sulfur cluster assembly machinery > plastidial SUF system (19):
Dinv19399 Dinv19562 Dinv24609 Dinv09934 Dinv42676 Dinv15450 Dinv12117 Dinv14736 Dinv28932 Dinv34507 Dinv36606 Dinv19309 Dinv13883 Dinv20591 Dinv15211 Dinv19472 Dinv07475 Dinv00086 Dinv19376

Coenzyme metabolism > iron-sulfur cluster assembly machinery > mitochondrial ISC system (28):
Dinv02032 Dinv02570 Dinv08969 Dinv09596 Dinv09618 Dinv10689 Dinv11852 Dinv11885 Dinv13856 Dinv15795 Dinv19134 Dinv20400 Dinv20646 Dinv20650 Dinv21215 Dinv23067 Dinv25069 Dinv28760 Dinv34588 Dinv36669 Dinv36976 Dinv37763 Dinv37842 Dinv38581 Dinv38784
Dinv39078 Dinv41630 Dinv42222

Coenzyme metabolism > iron-sulfur cluster assembly machinery > cytosolic CIA system (11):
Dinv01708 Dinv05241 Dinv06919 Dinv21211 Dinv29016 Dinv31684 Dinv32105 Dinv34836 Dinv37977 Dinv39985 Dinv41146

Coenzyme metabolism > iron-sulfur cluster assembly machinery > plastid-to-cytosol iron-sulfur cluster transfer (2):
- Dinv08000
- Dinv28524

Identifier: 7.11
Parent bin: Coenzyme metabolism
Child terms with annotated genes: Coenzyme metabolism > iron-sulfur cluster assembly machinery > plastidial SUF system (19); Coenzyme metabolism > iron-sulfur cluster assembly machinery > mitochondrial ISC system (28); Coenzyme metabolism > iron-sulfur cluster assembly machinery > cytosolic CIA system (11); Coenzyme metabolism > iron-sulfur cluster assembly machinery > plastid-to-cytosol iron-sulfur cluster transfer (2)
